EMBL GEMs Thermoleophilum album ATCC 35263: Histidine metabolism
Organism: Thermoleophilum album ATCC 35263
10 reactions and 12 genes.
The model file names no subsystems; reactions are grouped by the subsystem or pathway that their identifiers have in BiGG, VMH, KEGG or MetaCyc, so a group may be only a fragment of its pathway.

1. Phosphoribosylpyrophosphate synthetase (PRPPS), EC 2.7.6.1
   ATP + Alpha-D-Ribose 5-phosphate <=> AMP + H+ + 5-Phospho-alpha-D-ribose 1-diphosphate  (cytosol)
   Genes: WP_093117244.1

2. ATP phosphoribosyltransferase (ATPPRT), EC 2.4.2.17
   ATP + 5-Phospho-alpha-D-ribose 1-diphosphate => Diphosphate + 1-(5-Phosphoribosyl)-ATP  (cytosol)
   Genes: WP_093118207.1

3. Phosphoribosyl-ATP pyrophosphatase (PRATPP), EC 3.6.1.31
   H2O + 1-(5-Phosphoribosyl)-ATP => H+ + Diphosphate + 1-(5-Phosphoribosyl)-AMP  (cytosol)
   Genes: WP_093117716.1

4. Phosphoribosyl-AMP cyclohydrolase (PRAMPC), EC 3.5.4.19
   H2O + 1-(5-Phosphoribosyl)-AMP => 1-(5-Phosphoribosyl)-5-[(5-phosphoribosylamino)methylideneamino]imidazole-4-carboxamide  (cytosol)
   Genes: WP_093117716.1

5. 1-(5-phosphoribosyl)-5-[(5-phosphoribosylamino)methylideneamino)imidazole-4-carboxamide isomerase (PRMICI), EC 5.3.1.16
   1-(5-Phosphoribosyl)-5-[(5-phosphoribosylamino)methylideneamino]imidazole-4-carboxamide <=> 5-[(5-phospho-1-deoxyribulos-1-ylamino)methylideneamino]-1-(5-phosphoribosyl)imidazole-4-carboxamide  (cytosol)
   Genes: WP_093118958.1

6. Imidazole-glycerol-3-phosphate synthase (IG3PS), EC 4.1.3.-
   L-Glutamine + 5-[(5-phospho-1-deoxyribulos-1-ylamino)methylideneamino]-1-(5-phosphoribosyl)imidazole-4-carboxamide => 5-Amino-1-(5-Phospho-D-ribosyl)imidazole-4-carboxamide + D-erythro-1-(Imidazol-4-yl)glycerol 3-phosphate + L-Glutamate + H+  (cytosol)
   Genes: WP_093118200.1 or WP_093118202.1 or (WP_093118200.1 and WP_093118202.1)

7. Imidazoleglycerol-phosphate dehydratase (IGPDH), EC 4.2.1.19
   D-erythro-1-(Imidazol-4-yl)glycerol 3-phosphate => H2O + 3-(Imidazol-4-yl)-2-oxopropyl phosphate  (cytosol)
   Genes: WP_093118203.1

8. Histidinol-phosphate transaminase (HSTPT), EC 2.6.1.9
   L-Glutamate + 3-(Imidazol-4-yl)-2-oxopropyl phosphate => 2-Oxoglutarate + L-Histidinol phosphate  (cytosol)
   Genes: WP_093117157.1 or WP_093118987.1

9. Histidinol-phosphatase (HISTP), EC 3.1.3.15
   H2O + L-Histidinol phosphate => L-Histidinol + Phosphate  (cytosol)
   Genes: WP_093116903.1 or WP_093118203.1 or WP_093118835.1

10. Histidinol dehydrogenase (HISTD), EC 1.1.1.23
   H2O + L-Histidinol + 2 NAD+ => 3 H+ + L-Histidine + 2 NADH  (cytosol)
   Genes: WP_093118205.1